LPS lipid A biosynthesis in Epilithonimonas vandammei

Class: Bacterial outer membrane biogenesis. Proteins placed by automatic annotation (unreviewed entries).

Member: UDP-3-O-(3-hydroxymyristoyl)glucosamine N-acyltransferase (EC 2.3.1.191). Genes: lpxD (EIB74_12995, A0A3G8Y9K8)
  a UDP-3-O-[(3R)-3-hydroxyacyl]-alpha-D-glucosamine + a (3R)-hydroxyacyl-[ACP] = a UDP-2-N,3-O-bis[(3R)-3-hydroxyacyl]-alpha-D-glucosamine + holo-[ACP] + H(+) [RHEA:53836]
